RNA processing > mRNA silencing > miRNA pathway > DCL1-HYL1 miRNA biogenesis complex
Trifolium pratense, MapMan bin assignment (PLAZA 5.0)

Identifier: 16.9.2.1
Parent bin: RNA processing > mRNA silencing > miRNA pathway
Child terms with annotated genes: RNA processing > mRNA silencing > miRNA pathway > DCL1-HYL1 miRNA biogenesis complex > endoribonuclease component DCL1 (1); RNA processing > mRNA silencing > miRNA pathway > DCL1-HYL1 miRNA biogenesis complex > component HYL1 (1); RNA processing > mRNA silencing > miRNA pathway > DCL1-HYL1 miRNA biogenesis complex > component SERRATE (5); RNA processing > mRNA silencing > miRNA pathway > DCL1-HYL1 miRNA biogenesis complex > component TOUGH (1)

RNA processing > mRNA silencing > miRNA pathway > DCL1-HYL1 miRNA biogenesis complex > endoribonuclease component DCL1 (1):
TPR.G4795

RNA processing > mRNA silencing > miRNA pathway > DCL1-HYL1 miRNA biogenesis complex > component HYL1 (1):
- TPR.G6365

RNA processing > mRNA silencing > miRNA pathway > DCL1-HYL1 miRNA biogenesis complex > component SERRATE (5):
- TPR.G21474
- TPR.G7794
- TPR.G22522
- TPR.G25034
- TPR.G25518

RNA processing > mRNA silencing > miRNA pathway > DCL1-HYL1 miRNA biogenesis complex > component TOUGH (1):
TPR.G2793
